Organism: Mycobacterium scrofulaceum. Proteins placed by automatic annotation (unreviewed entries).

Sub-pathway: CDP-diacylglycerol from sn-glycerol 3-phosphate
Step 3 of 3: phosphatidate cytidylyltransferase (EC 2.7.7.41). Genes: BST44_12835 (A0A1X0KFU0)
  a 1,2-diacyl-sn-glycero-3-phosphate + CTP + H(+) = a CDP-1,2-diacyl-sn-glycerol + diphosphate [RHEA:16229]

Pathway: CDP-diacylglycerol biosynthesis (phospholipid metabolism) in Mycobacterium scrofulaceum.
